MapMan bin: Cell wall organisation > hemicellulose > xylan > biosynthesis > xylosyltransferase activities > xylosyltransferase (IRX10)
Species: Lotus japonicus
Database: MapMan bin assignment (PLAZA 5.0)
Identifier: 21.2.2.1.3.2
Parent bin: Cell wall organisation > hemicellulose > xylan > biosynthesis > xylosyltransferase activities

Genes assigned to this bin (2):
- Lj4g0003560
- Lj1g0020535
